Pathway: Exopolysaccharide biosynthesis - Methylophaga pinxianii
KEGG pathway mpin00543
Organism: Methylophaga pinxianii (Prokaryotes > Bacteria > other Gammaproteobacteria > Methylophaga)
Projected from a reference pathway through KEGG orthologs, so not all of it need apply to this organism.
Class: Metabolism > Glycan biosynthesis and metabolism

## Genes
* LGT42_011475: undecaprenyl-phosphate glucose phosphotransferase [K03606; EC 2.7.8.31]
* cysE (LGT42_010635): serine O-acetyltransferase [K00640; EC 2.3.1.30]
* LGT42_011370: serine acetyltransferase [K00640; EC 2.3.1.30]
